Polypeptide chain elongation in Paenibacillus polysaccharolyticus

Class: Protein biosynthesis. Proteins placed by automatic annotation (unreviewed entries).

Other members. Genes: efp (SAMN05720606_112129, A0A1G5JY13)
